A KEGG organism pathway
Organism: Mesoterricola silvestris (Prokaryotes > Bacteria > Acidobacteriota > Mesoterricola)
The steps and any description are KEGG's general ones. This genome's genes are matched to them by orthology.
Only part of this genome's gene assignments is listed here.

Interactions and regulation (reference wiring, genes placed by orthology)
Key: -> activation, -| inhibition, => induced expression, =| repressed expression, --- binding, -+- dissociation, ..> indirect effect, -/- lost interaction, ... state change.
Orthophosphate is linked to the complex of pstB + METEAL_21770 [pstA] + METEAL_21780 [pstC] + pstS_1 group (pstS_1, pstS_2, pstS_3, pstS_4, pstS_5, METEAL_24910 [pstS]) (relation type not given)
Tungstate is linked to the complex of METEAL_01110 [tupC] + METEAL_01140 [tupA] (relation type not given)
Alkanesulfonate is linked to METEAL_38250 [ssuA] (relation type not given)
Sodium cation is linked to natA (relation type not given)
Bacitracin is linked to METEAL_19230 [bcrA] (relation type not given)
Fe3+ is linked to METEAL_07670 [afuC] (relation type not given)
Molybdate is linked to modA (relation type not given)
Lipoprotein is linked to lolD (relation type not given)
Lipopolysaccharide is linked to METEAL_22250 [lptB] (relation type not given)
Maltose/Maltodextrin is linked to the complex of METEAL_11570 [malK] + malG + malE (relation type not given)
Galactose oligosaccharide/Cyclomaltodextrin/Maltodextrin is linked to METEAL_11570 [malK] (relation type not given)
L-Valine/L-Leucine/L-Isoleucine is linked to the complex of livM + METEAL_08550 [livK] (relation type not given)
Mannitol/D-Sorbitol is linked to METEAL_11570 [malK] (relation type not given)
alpha,alpha-Trehalose/Maltose is linked to METEAL_11570 [malK] (relation type not given)
Adenosine/Inosine/Uridine is linked to METEAL_32210 [nupB] (relation type not given)
Cobalt ion is linked to the complex of nikQ + nikMN (relation type not given)
Nickel is linked to the complex of nikQ + nikMN (relation type not given)

Genes
livM (METEAL_08570): branched-chain amino acid ABC transporter permease [K01998]
METEAL_08550: branched-chain amino acid ABC transporter substrate-binding protein [K01999]
nikMN (METEAL_22900): cobalt/nickel transport system permease protein [K02007]
nikQ (METEAL_22910): cobalt/nickel transport system permease protein [K02008]
METEAL_07670: hypothetical protein [K02010; EC 7.2.2.7]
modA (METEAL_23810): molybdate transport system substrate-binding protein [K02020]
pstB (METEAL_21760): phosphate import ATP-binding protein PstB [K02036; EC 7.3.2.1]
METEAL_21780: hypothetical protein [K02037]
METEAL_21770: phosphate transport system permease protein PstA [K02038]
pstS_1 (METEAL_12310): phosphate transport system substrate-binding protein [K02040]
pstS_2 (METEAL_12320): phosphate transport system substrate-binding protein [K02040]
pstS_3 (METEAL_21790): phosphate transport system substrate-binding protein [K02040]
pstS_4 (METEAL_22000): phosphate transport system substrate-binding protein [K02040]
METEAL_24910: phosphate transport system substrate-binding protein [K02040]
pstS_5 (METEAL_34100): phosphate transport system substrate-binding protein [K02040]
METEAL_01140: tungsten ABC transporter substrate-binding protein [K05772]
METEAL_01110: ABC transporter [K06857; EC 7.3.2.6]
METEAL_22250: ABC transporter ATP-binding protein [K06861; EC 7.5.2.5]
natA (METEAL_20580): sodium ABC transporter ATP-binding protein [K09697; EC 7.2.2.4]
lolD (METEAL_35330): lipoprotein-releasing system ATP-binding protein [K09810; EC 7.6.2.-]
malE (METEAL_11580): maltose/maltodextrin transport system substrate-binding protein [K10108]
malG (METEAL_11600): maltose/maltodextrin transport system permease protein [K10110]
METEAL_11570: sugar ABC transporter ATP-binding protein [K10111; EC 7.5.2.-]
msbA (METEAL_41390): lipid A export permease/ATP-binding protein MsbA [K11085; EC 7.5.2.6]
METEAL_38250: ABC transporter substrate-binding protein [K15553]
METEAL_39820: ABC transporter ATP-binding protein [K18889]
METEAL_19230: bacitracin transport system ATP-binding protein [K19309]
METEAL_32210: ABC transporter permease [K23535]

This pathway is ABC transporters - Mesoterricola silvestris.
KEGG pathway msil02010
Class: Environmental Information Processing > Membrane transport
